Translation factors in Tsuneonella mangrovi C9-11

Genome GCF_002269345.1 (Alphaproteobacteria); 11 of 21 orthologous groups present.

- TufA, Translation elongation factor EF-Tu, a GTPase (COG0050): CJO11_RS05600 (WP_095011835.1, 396 aa)
- Pth, Peptidyl-tRNA hydrolase (COG0193; EC 3.1.1.29): CJO11_RS00405 (WP_095010927.1, 201 aa)
- PrfA, Protein chain release factor RF1 (COG0216): CJO11_RS07330 (WP_095012128.1, 356 aa)
- Efp, Translation elongation factor P (EF-P)/translation initiation factor 5A (eIF-5A) (COG0231): CJO11_RS01605 (WP_095011141.1, 187 aa)
- Tsf, Translation elongation factor EF-Ts (COG0264): CJO11_RS05875 (WP_095011882.1, 308 aa)
- InfC, Translation initiation factor IF-3 (COG0290): CJO11_RS03335 (WP_095011440.1, 172 aa)
- InfA, Translation initiation factor IF-1 (COG0361): CJO11_RS11875 (WP_057883479.1, 81 aa), CJO11_RS12955 (WP_095013083.1, 88 aa)
- FusA, Translation elongation factor EF-G, a GTPase (COG0480): CJO11_RS05605 (WP_095011836.1, 697 aa)
- InfB, Translation initiation factor IF-2, a GTPase (COG0532): CJO11_RS10145 (WP_095012607.1, 838 aa)
- PrfB, Protein chain release factor PrfB (COG1186): CJO11_RS00695 (WP_095013132.1, 375 aa), CJO11_RS07750 (WP_095012198.1, 137 aa)
- PrfC, Peptide chain release factor RF-3 (COG4108): CJO11_RS09355 (WP_095012472.1, 507 aa)
Not found in this genome: SUI1 (COG0023), SUI2 (COG1093), GCD2 (COG1184), eRF1 (COG1503), GCD7 (COG1601), TIF6 (COG1976), EFB1 (COG2092), SelB (COG3276), TEF1 (COG5256), GCD11 (COG5257)
